Organism: Saccharum spontaneum
Source: WildsugarcaneCyc enzyme list, placed on PMN pathways by enzyme name (computationally predicted pathway/genome database)

Reaction steps:
1. L-glutamate + ATP => γ-L-glutamyl 5-phosphate + ADP (EC 2.7.2.11)
   enzyme: glutamate 5-kinase, encoded by SSPON.03G0002750-1A, SSPON.07G0006600-2B, SSPON.07G0006580-1A, SSPON.07G0006600-1A, SSPON.07G0006580-2B, SSPON.07G0023330-1B, SSPON.03G0002750-2C, SSPON.03G0002750-1P, SSPON.03G0002750-3D
2. γ-L-glutamyl 5-phosphate + NADPH + H+ => L-glutamate 5-semialdehyde + phosphate + NADP+ (EC 1.2.1.41)
   enzyme: glutamate-5-semialdehyde dehydrogenase, encoded by SSPON.03G0002750-1A, SSPON.07G0006600-2B, SSPON.07G0006580-1A, SSPON.07G0006600-1A, SSPON.07G0006580-2B, SSPON.07G0023330-1B, SSPON.03G0002750-2C, SSPON.03G0002750-1P, SSPON.03G0002750-3D
3. L-ornithine + 2-oxoglutarate => L-glutamate + L-glutamate 5-semialdehyde (EC 2.6.1.13)
   enzyme: ornithine aminotransferase, encoded by SSPON.01G0024190-1A, SSPON.01G0024190-1P, SSPON.01G0024190-3C, SSPON.01G0026110-1A, SSPON.01G0024190-4D, SSPON.01G0026110-2B, SSPON.07G0029530-1B
4. L-glutamate 5-semialdehyde <=> H+ + H2O + (S)-1-pyrroline-5-carboxylate (spontaneous)
   follows step 2
5. (S)-1-pyrroline-5-carboxylate + NAD(P)H + 2 H+ => L-proline + NAD(P)+ (EC 1.5.1.2)
   enzyme: pyrroline-5-carboxylate reductase, encoded by SSPON.03G0026720-1B, SSPON.03G0026720-1T, SSPON.03G0026720-2C, SSPON.07G0031090-1C, SSPON.03G0026720-3D

Genes (21): SSPON.03G0002750-1A, SSPON.07G0006600-2B, SSPON.07G0006580-1A, SSPON.07G0006600-1A, SSPON.07G0006580-2B, SSPON.07G0023330-1B, SSPON.03G0002750-2C, SSPON.03G0002750-1P, SSPON.03G0002750-3D, SSPON.01G0024190-1A, SSPON.01G0024190-1P, SSPON.01G0024190-3C, SSPON.01G0026110-1A, SSPON.01G0024190-4D, SSPON.01G0026110-2B, SSPON.07G0029530-1B, SSPON.03G0026720-1B, SSPON.03G0026720-1T, SSPON.03G0026720-2C, SSPON.07G0031090-1C, SSPON.03G0026720-3D

Pathway name: L-proline biosynthesis III

Identifier: PWY-3341
Pathway class: L-proline Biosynthesis
Evidence in the reference record: experimental
References: PMID 8022935, 1384052, 9576796, 8103048, 15032841, 12602867, 14742440

Summary (from the reference record of this pathway):
In addition to be a major constituent of proteins, proline also acts as an osmotic protectant in bacteria, plants and animals that are under osmotic stress. In Arabidopsis, proline can account for up to 20% of the free amino acid pool after salt stress[PMID 8022935]. There are two alternative routes in proline biosynthesis in higher plants: the ornithine and the glutamate pathways. It is also known that, as in plants, both ornithine and glutamate are precursors of proline biosynthesis in microorganisms and mammals. The plant glutamate pathway differs from that in bacteria and human. In bacteria and human, the conversion of glutamate to glutamate-5-semialdehyde (GSA) is catalyzed by two enzymes via two consecutive reactions, whereas, in higher plants the conversion is catalyzed by a bi-functional enzyme in a single reaction[PMID 1384052]. Many research activities have been devoted to understand the relative contributions of the two alternative pathways to the increased proline accumulations under stress. Measurement of free proline content and gene expression and enzyme activity levels from salt-stress treated plants[PMID 9576796] showed that in young Arabidopsis plants, both the ornithine and the glutamate pathways contribute to the increase of proline level during osmotic stress, whereas, in adult plants, only the glutamate pathway plays an important role in proline accumulation. The decreased ornithine aminotransferase (OAT) and increased pyrroline-5-carboxylate synthetase (P5CS) transcripts level in salt-stressed month bean plants suggested that the glutamate pathway is the major contributor in proline accumulation upon osmotic stress[PMID 8103048]. The same study also found that the glutamate pathway is upregulated under nitrogen limitation, whereas, the ornithine pathway is prominent under high nitrogen input. Studies of transcripts level of P5CS and OAT and their correlations with the free proline content in Medicago, however, suggested that both the ornithine and the glutamate pathways contribute to the osmotic stress-induced proline accumulation[PMID 15032841]. Abscisic acid (ABA) and salt stress stimulate proline biosynthesis in plants[PMID 12602867]. On the other hand, phospholipase D (PLD) was shown a negative regulator of proline biosynthesis in Arabidopsis thaliana[PMID 14742440]. The first reaction catalyzed by P5CS is the rate-limiting step. P5CS is primarily regulated at the transcriptional level[PMID 9351242].
